Polypeptide chain elongation in Botrytis tulipae

Class: Protein biosynthesis. Proteins placed by automatic annotation (unreviewed entries).

Member. Genes: BTUL_0107g00460 (A0A4Z1EQM6)
  ATP + H2O = ADP + phosphate + H(+) [RHEA:13065]
Other members. Genes: MEF1 (BTUL_0002g01660, A0A4Z1FE95)
